Sulfur metabolism in Desulfovibrio zosterae DSM 11974
Subsystem of EMBL GEMs Desulfovibrio zosterae DSM 11974, a genome-scale metabolic model of Desulfovibrio zosterae DSM 11974. It holds 3 reactions and 3 genes.
The model file names no subsystems; reactions are grouped by the subsystem or pathway that their identifiers have in BiGG, VMH, KEGG or MetaCyc, so a group may be only a fragment of its pathway.

- Adenosine 5'-phosphosulfate + Reduced thioredoxin -> AMP + 2 H+ + Sulfite + Oxidized thioredoxin in the cytosol. Adenosine 5'-phosphosulfate reductase; (EC 1.8.4.10), encoded by WP_051249815.1.
- 8 H+ + Sulfite + 3 Ferredoxin (reduced form 4:2) -> 3 H2O + Hydrogen sulfide + 3 Ferredoxin (oxidized form 4:2) in the cytosol. Sulfite reductase (ferredoxin dependent), encoded by WP_027720896.1 and WP_027721698.1.
- 5 H+ + 3 NADPH + Sulfite -> 3 H2O + Hydrogen sulfide + 3 NADP+ in the cytosol. Sulfite reductase (NADPH2) (EC 1.8.1.2), encoded by WP_027720896.1 and WP_027721698.1.

Genes: WP_051249815.1, WP_027720896.1, WP_027721698.1